Fatty acid beta-oxidation in Bradyrhizobium jicamae

Class: Lipid metabolism. Proteins placed by automatic annotation (unreviewed entries).

Member: long-chain-acyl-CoA dehydrogenase (EC 1.3.8.8); medium-chain acyl-CoA dehydrogenase (EC 1.3.8.7). Genes: fadE (CQ12_14320, A0A0R3LLM3)
  a long-chain 2,3-saturated fatty acyl-CoA + oxidized [electron-transfer flavoprotein] + H(+) = a long-chain (2E)-enoyl-CoA + reduced [electron-transfer flavoprotein] [RHEA:17721]
  a medium-chain 2,3-saturated fatty acyl-CoA + oxidized [electron-transfer flavoprotein] + H(+) = a medium-chain (2E)-enoyl-CoA + reduced [electron-transfer flavoprotein] [RHEA:14477]
Member: 3-hydroxyacyl-CoA dehydrogenase (EC 1.1.1.35). Genes: CQ12_20215 (A0A0R3LBW5), CQ12_14310 (A0A0R3LJV9), CQ12_31485 (A0A0R3M7N2)
  a (3S)-3-hydroxyacyl-CoA + NAD(+) = a 3-oxoacyl-CoA + NADH + H(+) [RHEA:22432]
Other members. Genes: CQ12_13070 (A0A0R3KMP2), CQ12_36500 (A0A0R3KXI2)
